Organism: Rhodopila globiformis. Proteins placed by automatic annotation (unreviewed entries).

Sub-pathway: L-cysteine from L-serine
Step 1 of 2: serine O-acetyltransferase (EC 2.3.1.30). Genes: CCS01_31525 (A0A2S6MU66), CCS01_21410 (A0A2S6N4I7)
  L-serine + acetyl-CoA = O-acetyl-L-serine + CoA [RHEA:24560]

Pathway: L-cysteine biosynthesis (amino-acid biosynthesis) in Rhodopila globiformis.
